# RNA biosynthesis > RNA polymerase II-dependent transcription > transcription co-activation > TFIId complex

Organism: Arabidopsis thaliana
Source: MapMan bin assignment (PLAZA 5.0)

RNA biosynthesis > RNA polymerase II-dependent transcription > transcription co-activation > TFIId complex > TATA-box-binding component (2):
- TBP1
- TBP2 (TATA binding protein 2)

RNA biosynthesis > RNA polymerase II-dependent transcription > transcription co-activation > TFIId complex > component TAF15 (1):
TAF15

RNA biosynthesis > RNA polymerase II-dependent transcription > transcription co-activation > TFIId complex > component HAF/TAF1 (2):
- HAF01 (HAC13 protein (HAC13))
- HAF2 (histone acetyltransferase of the TAFII250 family 2)

RNA biosynthesis > RNA polymerase II-dependent transcription > transcription co-activation > TFIId complex > component TAF2 (1):
- TAF2 (TBP-associated factor 2)

RNA biosynthesis > RNA polymerase II-dependent transcription > transcription co-activation > TFIId complex > component TAF4 (2):
TAF4B, TAF4

RNA biosynthesis > RNA polymerase II-dependent transcription > transcription co-activation > TFIId complex > component TAF7 (1):
TAF7

RNA biosynthesis > RNA polymerase II-dependent transcription > transcription co-activation > TFIId complex > component TAF8 (4):
AT1G31240, AT3G02160, AT5G15570, TAF8

RNA biosynthesis > RNA polymerase II-dependent transcription > transcription co-activation > TFIId complex > component TAF11 (2):
TAF11, TAF11b

RNA biosynthesis > RNA polymerase II-dependent transcription > transcription co-activation > TFIId complex > component SPT3/TAF13 (1):
- TAF13 (TBP-associated factor 13)

RNA biosynthesis > RNA polymerase II-dependent transcription > transcription co-activation > TFIId complex > component TAF14 (2):
- GAS41 (YEATS family protein)
- TAF14 (TBP-associated factor 14)

Identifier: 15.3.4.2
Parent bin: RNA biosynthesis > RNA polymerase II-dependent transcription > transcription co-activation
Child terms with annotated genes: RNA biosynthesis > RNA polymerase II-dependent transcription > transcription co-activation > TFIId complex > TATA-box-binding component (2); RNA biosynthesis > RNA polymerase II-dependent transcription > transcription co-activation > TFIId complex > component TAF15 (1); RNA biosynthesis > RNA polymerase II-dependent transcription > transcription co-activation > TFIId complex > component HAF/TAF1 (2); RNA biosynthesis > RNA polymerase II-dependent transcription > transcription co-activation > TFIId complex > component TAF2 (1); RNA biosynthesis > RNA polymerase II-dependent transcription > transcription co-activation > TFIId complex > component TAF4 (2); RNA biosynthesis > RNA polymerase II-dependent transcription > transcription co-activation > TFIId complex > component TAF7 (1); RNA biosynthesis > RNA polymerase II-dependent transcription > transcription co-activation > TFIId complex > component TAF8 (4); RNA biosynthesis > RNA polymerase II-dependent transcription > transcription co-activation > TFIId complex > component TAF11 (2); RNA biosynthesis > RNA polymerase II-dependent transcription > transcription co-activation > TFIId complex > component SPT3/TAF13 (1); RNA biosynthesis > RNA polymerase II-dependent transcription > transcription co-activation > TFIId complex > component TAF14 (2)
